EMBL GEMs Pseudomonas saudiphocaensis 20 BN: Pyruvate metabolism
Organism: Pseudomonas saudiphocaensis 20 BN
9 reactions and 11 genes.
The model file names no subsystems; reactions are grouped by the subsystem or pathway that their identifiers have in BiGG, VMH, KEGG or MetaCyc, so a group may be only a fragment of its pathway.

reaction | equation | compartment | EC | gene rule | PMID
ACKr: Acetate kinase | Acetate + ATP <-> Acetyl phosphate + ADP | cytosol | 2.7.2.15 | WP_037026508.1 | -
PTAr: Phosphotransacetylase | Acetyl-CoA + Phosphate <-> Acetyl phosphate + CoA | cytosol | 2.3.1.8 | WP_037026507.1 | -
ACS: Acetyl-CoA synthetase | Acetate + ATP + CoA -> Acetyl-CoA + AMP + Diphosphate | cytosol | 6.2.1.1 | WP_037021802.1 | -
ACALD: Acetaldehyde dehydrogenase (acetylating) | Acetaldehyde + CoA + NAD+ <-> Acetyl-CoA + H+ + NADH | cytosol | 1.2.1.10 | WP_037026295.1 | -
SUCOAACTr: Succinyl-CoA:acetate CoA transferase | Acetate + Succinyl-CoA <-> Acetyl-CoA + Succinate | cytosol | 2.8.3.18 | WP_037022763.1 | -
LALDO: D-Lactaldehyde NAD+ oxidoreductase (glutathione-formylating) | Reduced glutathione + D-Lactaldehyde + NAD+ <-> H+ + (R)-S-Lactoylglutathione + NADH | cytosol | - | WP_037023289.1 or WP_037025023.1 | -
OAADC: Oxaloacetate decarboxylase | H+ + Oxaloacetate -> CO2 + Pyruvate | cytosol | 4.1.1.3 | WP_037025223.1 | -
ALCD2ir: Alcohol dehydrogenase  reverse rxn  acetaldehyde   ethanol | Acetaldehyde + H+ + NADH -> Ethanol + NAD+ | cytosol | 1.1.1.71 | WP_037024287.1 | -
ALCD2x: Alcohol dehydrogenase (ethanol) | Ethanol + NAD+ <-> Acetaldehyde + H+ + NADH | cytosol | 1.1.1.71 | WP_037023056.1 or WP_037023289.1 or WP_037024287.1 or WP_037025309.1 | -

Genes: WP_037026295.1, WP_037026508.1, WP_037021802.1, WP_037024287.1, WP_037023056.1, WP_037023289.1, WP_037025309.1, WP_037025023.1, WP_037025223.1, WP_037026507.1, WP_037022763.1